# Purine metabolism - Aquarana catesbeiana (American bullfrog)
KEGG pathway acat00230
Organism: Aquarana catesbeiana (American bullfrog) (Eukaryotes > Animals > Amphibians > Anura)
Derived from the reference map by orthology, which does not show that the pathway is active here.
Class: Metabolism > Nucleotide metabolism

De novo purine biosynthesis, PRPP + glutamine => IMP (module M00048, complete in this genome):
Step 1: 5-Phospho-alpha-D-ribose 1-diphosphate + L-Glutamine => 5-Phosphoribosylamine. 5-Phosphoribosylamine + Diphosphate + L-Glutamate <=> L-Glutamine + 5-Phospho-alpha-D-ribose 1-diphosphate + H2O (R01072, EC 2.4.2.14). Catalysed by amidophosphoribosyltransferase: PPAT (141114572).
Step 2: 5-Phosphoribosylamine => 5'-Phosphoribosylglycinamide. ATP + 5-Phosphoribosylamine + Glycine <=> ADP + Orthophosphate + 5'-Phosphoribosylglycinamide (R04144, EC 6.3.4.13). Catalysed by phosphoribosylamine--glycine ligase / phosphoribosylglycinamide formyltransferase / phosphoribosylformylglycinamidine cyclo-ligase: 141127719, GART (141129248).
Step 3: 5'-Phosphoribosylglycinamide => 5'-Phosphoribosyl-N-formylglycinamide. 10-Formyltetrahydrofolate + 5'-Phosphoribosylglycinamide <=> Tetrahydrofolate + 5'-Phosphoribosyl-N-formylglycinamide (R04325, EC 2.1.2.2). Catalysed by phosphoribosylamine--glycine ligase / phosphoribosylglycinamide formyltransferase / phosphoribosylformylglycinamidine cyclo-ligase: 141127719, GART.
Step 4: 5'-Phosphoribosyl-N-formylglycinamide => 2-(Formamido)-N1-(5'-phosphoribosyl)acetamidine. ATP + 5'-Phosphoribosyl-N-formylglycinamide + L-Glutamine + H2O <=> ADP + Orthophosphate + 2-(Formamido)-N1-(5'-phosphoribosyl)acetamidine + L-Glutamate (R04463, EC 6.3.5.3). Catalysed by phosphoribosylformylglycinamidine synthase: PFAS (141148191).
Step 5: 2-(Formamido)-N1-(5'-phosphoribosyl)acetamidine => Aminoimidazole ribotide. ATP + 2-(Formamido)-N1-(5'-phosphoribosyl)acetamidine <=> ADP + Orthophosphate + Aminoimidazole ribotide (R04208, EC 6.3.3.1). Catalysed by phosphoribosylamine--glycine ligase / phosphoribosylglycinamide formyltransferase / phosphoribosylformylglycinamidine cyclo-ligase: 141127719, GART.
Step 6: Aminoimidazole ribotide => 5-Carboxyamino-1-(5-phospho-D-ribosyl)imidazole. Reaction R07404. No gene is listed for this step.
Step 7: 5-Carboxyamino-1-(5-phospho-D-ribosyl)imidazole <=> 1-(5-Phospho-D-ribosyl)-5-amino-4-imidazolecarboxylate. Reaction R07405. No gene is listed for this step.
- Alternative to steps 6-7: Aminoimidazole ribotide <=> 1-(5-Phospho-D-ribosyl)-5-amino-4-imidazolecarboxylate. 1-(5-Phospho-D-ribosyl)-5-amino-4-imidazolecarboxylate <=> Aminoimidazole ribotide + CO2 (R04209, EC 4.1.1.21). Catalysed by phosphoribosylaminoimidazole carboxylase / phosphoribosylaminoimidazole-succinocarboxamide synthase: PAICS (141114579).
Step 8: 1-(5-Phospho-D-ribosyl)-5-amino-4-imidazolecarboxylate <=> 1-(5'-Phosphoribosyl)-5-amino-4-(N-succinocarboxamide)-imidazole. ATP + 1-(5-Phospho-D-ribosyl)-5-amino-4-imidazolecarboxylate + L-Aspartate <=> ADP + Orthophosphate + 1-(5'-Phosphoribosyl)-5-amino-4-(N-succinocarboxamide)-imidazole (R04591, EC 6.3.2.6). Catalysed by phosphoribosylaminoimidazole carboxylase / phosphoribosylaminoimidazole-succinocarboxamide synthase: PAICS.
Step 9: 1-(5'-Phosphoribosyl)-5-amino-4-(N-succinocarboxamide)-imidazole <=> 1-(5'-Phosphoribosyl)-5-amino-4-imidazolecarboxamide. 1-(5'-Phosphoribosyl)-5-amino-4-(N-succinocarboxamide)-imidazole <=> Fumarate + 1-(5'-Phosphoribosyl)-5-amino-4-imidazolecarboxamide (R04559, EC 4.3.2.2). Catalysed by adenylosuccinate lyase: ADSL (141103251).
Step 10: 1-(5'-Phosphoribosyl)-5-amino-4-imidazolecarboxamide => 1-(5'-Phosphoribosyl)-5-formamido-4-imidazolecarboxamide. 10-Formyltetrahydrofolate + 1-(5'-Phosphoribosyl)-5-amino-4-imidazolecarboxamide <=> Tetrahydrofolate + 1-(5'-Phosphoribosyl)-5-formamido-4-imidazolecarboxamide (R04560, EC 2.1.2.3). Catalysed by phosphoribosylaminoimidazolecarboxamide formyltransferase / IMP cyclohydrolase: ATIC (141146906).
Step 11: 1-(5'-Phosphoribosyl)-5-formamido-4-imidazolecarboxamide <=> IMP. IMP + H2O <=> 1-(5'-Phosphoribosyl)-5-formamido-4-imidazolecarboxamide (R01127, EC 3.5.4.10). Catalysed by phosphoribosylaminoimidazolecarboxamide formyltransferase / IMP cyclohydrolase: ATIC.

Purine degradation, xanthine => urea (module M00546, complete in this genome):
Step 1: Xanthine => Urate. Xanthine + NAD+ + H2O <=> Urate + NADH + H+ (R02103, EC 1.17.1.4). Catalysed by xanthine dehydrogenase/oxidase: XDH (141140792). Alternatively: Xanthine + H2O + Oxygen <=> Urate + Hydrogen peroxide (R02107, EC 1.17.3.2). Catalysed by xanthine dehydrogenase/oxidase: XDH.
Step 2: Urate => 5-Hydroxyisourate. Urate + Oxygen + H2O <=> 5-Hydroxyisourate + Hydrogen peroxide (R02106, EC 1.7.3.3). Catalysed by urate oxidase: 141103734.
Step 3: 5-Hydroxyisourate => 5-Hydroxy-2-oxo-4-ureido-2,5-dihydro-1H-imidazole-5-carboxylate. 5-Hydroxyisourate + H2O <=> 5-Hydroxy-2-oxo-4-ureido-2,5-dihydro-1H-imidazole-5-carboxylate (R06601, EC 3.5.2.17). Catalysed by 5-hydroxyisourate hydrolase: 141112049.
Step 4: 5-Hydroxy-2-oxo-4-ureido-2,5-dihydro-1H-imidazole-5-carboxylate => (S)-Allantoin. 5-Hydroxy-2-oxo-4-ureido-2,5-dihydro-1H-imidazole-5-carboxylate <=> (S)-Allantoin + CO2 (R06604, EC 4.1.1.97). Catalysed by 2-oxo-4-hydroxy-4-carboxy-5-ureidoimidazoline decarboxylase: URAD (141127162).
Step 5: (S)-Allantoin <=> Allantoate. (S)-Allantoin + H2O <=> Allantoate (R02425, EC 3.5.2.5). Catalysed by allantoinase: 141139516.
Step 6: Allantoate <=> Urea. Allantoate + H2O <=> (S)-Ureidoglycolate + Urea (R02422, EC 3.5.3.4). Catalysed by allantoicase: ALLC (141139390).

Adenine ribonucleotide biosynthesis, IMP => ADP,ATP (module M00049, complete in this genome):
Step 1: IMP => N6-(1,2-Dicarboxyethyl)-AMP. GTP + IMP + L-Aspartate <=> GDP + Orthophosphate + N6-(1,2-Dicarboxyethyl)-AMP (R01135, EC 6.3.4.4). Catalysed by adenylosuccinate synthase: ADSS1 (141117083).
Step 2: N6-(1,2-Dicarboxyethyl)-AMP => AMP. N6-(1,2-Dicarboxyethyl)-AMP <=> Fumarate + AMP (R01083, EC 4.3.2.2). Catalysed by adenylosuccinate lyase: ADSL.
Step 3: AMP <=> ADP. ATP + AMP <=> 2 ADP (R00127, EC 2.7.4.3). Catalysed by adenylate kinase: AK5 (141103750), AK4 (141103805), AK1 (141108645), AK8 (141108686), AK7 (141117420), AK2 (141128195); adenylate kinase: AK6 (141135398); adenylate/nucleoside-diphosphate kinase: AK9 (141140180). Alternatively: Nucleoside triphosphate + AMP <=> NDP + ADP (R00333, EC 2.7.4.10). Catalysed by nucleoside-triphosphate--adenylate kinase: AK3 (141147806).
Step 4: ADP <=> ATP. ATP + NDP <=> ADP + Nucleoside triphosphate (R00331, EC 2.7.4.6). Catalysed by nucleoside-diphosphate kinase: 141102588, NME7 (141128377), NME6 (141131689), 141148468, NME4 (141148800), NME3 (141148860); adenylate/nucleoside-diphosphate kinase: AK9.

Deoxyribonucleotide biosynthesis, ADP/GDP/CDP/UDP => dATP/dGTP/dCTP/dUTP (module M00053, complete in this genome):
Step 1: ADP => dADP. dADP + Thioredoxin disulfide + H2O <=> Thioredoxin + ADP (R02017, EC 1.17.4.1). Catalysed by ribonucleoside-diphosphate reductase subunit M1: RRM1 (141126631); ribonucleoside-diphosphate reductase subunit M2: RRM2 (141139371).
Step 2: dADP <=> dATP. ATP + dADP <=> ADP + dATP (R01137, EC 2.7.4.6). Catalysed by nucleoside-diphosphate kinase: 141102588, NME7, NME6, 141148468, NME4, NME3; adenylate/nucleoside-diphosphate kinase: AK9.
Step 3: New starting compound: GDP => dGDP. dGDP + Thioredoxin disulfide + H2O <=> GDP + Thioredoxin (R02019, EC 1.17.4.1). Catalysed by ribonucleoside-diphosphate reductase subunit M1: RRM1; ribonucleoside-diphosphate reductase subunit M2: RRM2.
Step 4: dGDP <=> dGTP. ATP + dGDP <=> ADP + dGTP (R01857, EC 2.7.4.6). Catalysed by nucleoside-diphosphate kinase: 141102588, NME7, NME6, 141148468, NME4, NME3; adenylate/nucleoside-diphosphate kinase: AK9.
Step 5: New starting compound: CDP => dCDP. dCDP + Thioredoxin disulfide + H2O <=> Thioredoxin + CDP (R02024, EC 1.17.4.1). Catalysed by ribonucleoside-diphosphate reductase subunit M1: RRM1; ribonucleoside-diphosphate reductase subunit M2: RRM2.
Step 6: dCDP => dCTP. ATP + dCDP <=> ADP + dCTP (R02326, EC 2.7.4.6). Catalysed by nucleoside-diphosphate kinase: 141102588, NME7, NME6, 141148468, NME4, NME3; adenylate/nucleoside-diphosphate kinase: AK9.
Step 7: New starting compound: UDP => dUDP. dUDP + Thioredoxin disulfide + H2O <=> Thioredoxin + UDP (R02018, EC 1.17.4.1). Catalysed by ribonucleoside-diphosphate reductase subunit M1: RRM1; ribonucleoside-diphosphate reductase subunit M2: RRM2.
Step 8: dUDP => dUTP. ATP + dUDP <=> ADP + dUTP (R02331, EC 2.7.4.6). Catalysed by nucleoside-diphosphate kinase: 141102588, NME7, NME6, 141148468, NME4, NME3; adenylate/nucleoside-diphosphate kinase: AK9.

Adenine ribonucleotide degradation, AMP => Urate (module M00958, partly present):
Step 1: AMP => IMP. AMP + H2O <=> IMP + Ammonia (R00181, EC 3.5.4.6). Catalysed by AMP deaminase: AMPD3 (141111885), AMPD1 (141128414), AMPD2 (141128542).
Step 2: IMP => Inosine. IMP + H2O <=> Inosine + Orthophosphate (R01126, EC 3.1.3.5). Catalysed by 5'-nucleotidase: NT5C2 (141105919), NT5C1A (141128168), NT5DC4 (141133041), NT5C1B (141139334), NT5M (141148675); 5'-nucleotidase: NT5E (141140087).
Step 3: From the substrate of step 1: AMP => Adenosine. AMP + H2O <=> Adenosine + Orthophosphate (R00183, EC 3.1.3.5). Catalysed by 5'-nucleotidase: NT5C2, NT5C1A, NT5DC4, NT5C1B, NT5M; 5'-nucleotidase: NT5E.
Step 4: Adenosine => Inosine. Adenosine + H2O <=> Inosine + Ammonia (R01560, EC 3.5.4.4). Catalysed by adenosine deaminase: 141113568, ADA (141114101); adenosine deaminase CECR1: ADA2 (141132761).
Step 5: Inosine <=> Hypoxanthine. Reaction R01863. No gene is listed for this step.
Step 6: Hypoxanthine => Xanthine. Hypoxanthine + NAD+ + H2O <=> Xanthine + NADH + H+ (R01768, EC 1.17.1.4). Catalysed by xanthine dehydrogenase/oxidase: XDH. Alternatively: Hypoxanthine + Oxygen + H2O <=> Xanthine + Hydrogen peroxide (R01769, EC 1.17.3.2). Catalysed by xanthine dehydrogenase/oxidase: XDH.
Step 7: Xanthine => Urate. Reaction R02103 (XDH), as in step 1 of module M00546. Alternatively: Reaction R02107 (XDH), as in step 1 of module M00546.

Guanine ribonucleotide biosynthesis, IMP => GDP,GTP (module M00050, partly present):
Step 1: IMP => Xanthosine 5'-phosphate. IMP + NAD+ + H2O <=> Xanthosine 5'-phosphate + NADH + H+ (R01130, EC 1.1.1.205). Catalysed by IMP dehydrogenase: IMPDH2 (141102856), IMPDH1 (141131710), 141131872.
Step 2: Xanthosine 5'-phosphate => GMP. ATP + Xanthosine 5'-phosphate + Ammonia <=> AMP + Diphosphate + GMP (R01230, EC 6.3.5.2). Catalysed by GMP synthase (glutamine-hydrolysing): GMPS (141139694). Alternatively: ATP + Xanthosine 5'-phosphate + L-Glutamine + H2O <=> AMP + Diphosphate + GMP + L-Glutamate (R01231, EC 6.3.5.2). Catalysed by GMP synthase (glutamine-hydrolysing): GMPS.
Step 3: GMP <=> GDP. Reaction R00332. No gene is listed for this step.
Step 4: GDP <=> GTP. ATP + GDP <=> ADP + GTP (R00330, EC 2.7.4.6). Catalysed by nucleoside-diphosphate kinase: 141102588, NME7, NME6, 141148468, NME4, NME3; adenylate/nucleoside-diphosphate kinase: AK9.

Guanine ribonucleotide degradation, GMP => Urate (module M00959, partly present):
Step 1: GMP => Guanosine. GMP + H2O <=> Guanosine + Orthophosphate (R01227, EC 3.1.3.5). Catalysed by 5'-nucleotidase: NT5C2, NT5C1A, NT5DC4, NT5C1B, NT5M; 5'-nucleotidase: NT5E.
Step 2: Guanosine <=> Guanine. Reaction R02147. No gene is listed for this step.
Step 3: Guanine => Xanthine. Guanine + H2O <=> Xanthine + Ammonia (R01676, EC 3.5.4.3). Catalysed by guanine deaminase: GDA (141147261).
Step 4: Xanthine => Urate. Reaction R02103 (XDH), as in step 1 of module M00546. Alternatively: Reaction R02107 (XDH), as in step 1 of module M00546.

Further reactions:
- D-Ribose 5-phosphate => 5-Phospho-alpha-D-ribose 1-diphosphate. ATP + D-Ribose 5-phosphate <=> AMP + 5-Phospho-alpha-D-ribose 1-diphosphate (R01049, EC 2.7.6.1). Catalysed by ribose-phosphate pyrophosphokinase: PRPS1 (141108748), PRPS2 (141127945).
- Hypoxanthine => IMP. IMP + Diphosphate <=> Hypoxanthine + 5-Phospho-alpha-D-ribose 1-diphosphate (R01132, EC 2.4.2.8). Catalysed by hypoxanthine phosphoribosyltransferase: HPRT1 (141108020).
- Deoxyadenosine => dAMP. ATP + Deoxyadenosine <=> ADP + dAMP (R02089, EC 2.7.1.76). Catalysed by deoxycitidine/deoxyadenosine/deoxyguanosine kinase: DCK (141108739), 141132415.
- dAMP <=> dADP. ATP + dAMP <=> ADP + dADP (R01547, EC 2.7.4.3). Catalysed by adenylate kinase: AK5, AK4, AK1, AK8, AK7, AK2; adenylate kinase: AK6; adenylate/nucleoside-diphosphate kinase: AK9.
- dAMP <=> Deoxyadenosine. dAMP + H2O <=> Deoxyadenosine + Orthophosphate (R02088, EC 3.1.3.5, 3.1.3.89). Catalysed by 5'-nucleotidase: NT5C2, NT5C1A, NT5DC4, NT5C1B, NT5M; 5'-deoxynucleotidase: HDDC2 (141140253); 5'-nucleotidase: NT5E.
- Deoxyadenosine => Deoxyinosine. Deoxyadenosine + H2O <=> Deoxyinosine + Ammonia (R02556, EC 3.5.4.4). Catalysed by adenosine deaminase: 141113568, ADA; adenosine deaminase CECR1: ADA2.
- Adenine => 8-Hydroxyadenine. Adenine + NAD+ + H2O <=> 8-Hydroxyadenine + NADH + H+ (R12987, EC 1.17.1.4). Catalysed by xanthine dehydrogenase/oxidase: XDH.
- 8-Hydroxyadenine => 2,8-Dihydroxyadenine. 8-Hydroxyadenine + NAD+ + H2O <=> 2,8-Dihydroxyadenine + NADH + H+ (R12988, EC 1.17.1.4). Catalysed by xanthine dehydrogenase/oxidase: XDH.
- 8-Hydroxyadenine => 2,8-Dihydroxyadenine. 8-Hydroxyadenine + H2O + Oxygen <=> 2,8-Dihydroxyadenine + Hydrogen peroxide (R12990, EC 1.17.3.2). Catalysed by xanthine dehydrogenase/oxidase: XDH.
- Adenine => 8-Hydroxyadenine. Adenine + H2O + Oxygen <=> 8-Hydroxyadenine + Hydrogen peroxide (R12989, EC 1.17.3.2). Catalysed by xanthine dehydrogenase/oxidase: XDH.
- Adenosine <=> AMP. ATP + Adenosine <=> ADP + AMP (R00185, EC 2.7.1.20). Catalysed by adenosine kinase: ADK (141106211).
- Xanthine => Xanthosine 5'-phosphate. Xanthosine 5'-phosphate + Diphosphate <=> Xanthine + 5-Phospho-alpha-D-ribose 1-diphosphate (R02142, EC 2.4.2.8). Catalysed by hypoxanthine phosphoribosyltransferase: HPRT1.
- Xanthosine 5'-phosphate => Xanthosine. Xanthosine 5'-phosphate + H2O <=> Xanthosine + Orthophosphate (R02719, EC 3.1.3.5). Catalysed by 5'-nucleotidase: NT5C2, NT5C1A, NT5DC4, NT5C1B, NT5M; 5'-nucleotidase: NT5E.
- ADP => AMP. ADP + H2O <=> AMP + Orthophosphate (R00122, EC 3.6.1.5). Catalysed by apyrase: ENTPD1 (141105707), 141108399, 141108400, ENTPD3 (141144547).
- P1,P4-Bis(5'-adenosyl)tetraphosphate => ATP. P1,P4-Bis(5'-adenosyl)tetraphosphate + H2O <=> ATP + AMP (R00184, EC 3.6.1.17). Catalysed by bis(5'-nucleosidyl)-tetraphosphatase: NUDT2 (141131186).
- ATP => ADP. ATP + H2O <=> ADP + Orthophosphate (R00086, EC 3.6.1.15, 3.6.1.5, 3.6.1.-). Catalysed by adenosinetriphosphatase: ENTPD2 (141108375); apyrase: ENTPD1, 141108399, 141108400, ENTPD3; nucleoside-triphosphatase: NTPCR (141140406).
- ATP => AMP. ATP + H2O <=> AMP + Diphosphate (R00087, EC 3.6.1.9). Catalysed by ectonucleotide pyrophosphatase/phosphodiesterase family member 1/3: ENPP3 (141140282), ENPP1 (141140283).
- ATP => 3',5'-Cyclic AMP. ATP <=> 3',5'-Cyclic AMP + Diphosphate (R00089, EC 4.6.1.1). Catalysed by adenylate cyclase 1: ADCY1 (141144696); adenylate cyclase 3: 141104769, ADCY3 (141139060), 141139084, 141139085, 141139086; adenylate cyclase 4: ADCY4 (141145282); adenylate cyclase 5: ADCY5 (141147278); adenylate cyclase 6: ADCY6 (141127532); adenylate cyclase 7: ADCY7 (141112310); adenylate cyclase 8: ADCY8 (141145507); adenylate cyclase 9: ADCY9 (141148812).
- 3',5'-Cyclic AMP => AMP. 3',5'-Cyclic AMP + H2O <=> AMP (R00191, EC 3.1.4.17, 3.1.4.53). Catalysed by cAMP-specific phosphodiesterase 4: PDE4B (141103800), PDE4C (141108148), PDE4A (141133290), PDE4D (141133607); cGMP-inhibited 3',5'-cyclic phosphodiesterase B: PDE3B (141111816), 141111817; dual 3',5'-cyclic-AMP and -GMP phosphodiesterase 11: PDE11A (141146957); calcium/calmodulin-dependent 3',5'-cyclic nucleotide phosphodiesterase: PDE1B (141127325), PDE1C (141144660), PDE1A (141146932); cGMP-dependent 3',5'-cyclic phosphodiesterase: PDE2A (141126666); high affinity cAMP-specific 3',5'-cyclic phosphodiesterase 7: PDE7B (141140303), PDE7A (141145218); high affinity cAMP-specific and IBMX-insensitive 3',5'-cyclic phosphodiesterase 8: PDE8A (141131391), PDE8B (141134340); cAMP and cAMP-inhibited cGMP 3',5'-cyclic phosphodiesterase 10: PDE10A (141140384); cGMP-inhibited 3',5'-cyclic phosphodiesterase A: PDE3A (141132684).
- GMP => IMP. IMP + Ammonia + NADP+ <=> GMP + NADPH + H+ (R01134, EC 1.7.1.7). Catalysed by GMP reductase: GMPR (141144952), GMPR2 (141146020).
- Guanine => GMP. GMP + Diphosphate <=> Guanine + 5-Phospho-alpha-D-ribose 1-diphosphate (R01229, EC 2.4.2.8). Catalysed by hypoxanthine phosphoribosyltransferase: HPRT1.
- GDP => GMP. GDP + H2O <=> GMP + Orthophosphate (R00328, EC 3.6.1.5, 3.6.1.6). Catalysed by apyrase: ENTPD1, 141108399, 141108400, ENTPD3; ectonucleoside triphosphate diphosphohydrolase 5/6: ENTPD5 (141116485), ENTPD6 (141140604); soluble calcium-activated nucleotidase 1: CANT1 (141113520); ectonucleoside triphosphate diphosphohydrolase 4: ENTPD4 (141133086).
- dGTP => dGMP. dGTP + H2O <=> dGMP + Diphosphate (R01855, EC 3.6.1.-). Catalysed by XTP/dITP diphosphohydrolase: ITPA (141103540).
- dGMP <=> Deoxyguanosine. dGMP + H2O <=> Deoxyguanosine + Orthophosphate (R01968, EC 3.1.3.5, 3.1.3.89). Catalysed by 5'-nucleotidase: NT5C2, NT5C1A, NT5DC4, NT5C1B, NT5M; 5'-deoxynucleotidase: HDDC2; 5'-nucleotidase: NT5E.
- Deoxyguanosine <=> dGMP. ATP + Deoxyguanosine <=> ADP + dGMP (R01967, EC 2.7.1.113). Catalysed by deoxycitidine/deoxyadenosine/deoxyguanosine kinase: DCK, 141132415; deoxyguanosine kinase: 141132193.
- N6-Succino-2-amino-2'-deoxyadenylate => dZMP. N6-Succino-2-amino-2'-deoxyadenylate <=> dZMP + Fumarate (R12851, EC 4.3.2.2). Catalysed by adenylosuccinate lyase: ADSL.
- dZDP => dZTP. dZDP + ATP <=> dZTP + ADP (R12853, EC 2.7.4.6). Catalysed by nucleoside-diphosphate kinase: 141102588, NME7, NME6, 141148468, NME4, NME3.
- GTP => GDP. GTP + H2O <=> GDP + Orthophosphate (R00335, EC 3.6.1.5). Catalysed by apyrase: ENTPD1, 141108399, 141108400, ENTPD3.
- GTP => GMP. GTP + H2O <=> GMP + Diphosphate (R00426, EC 3.6.1.9). Catalysed by ectonucleotide pyrophosphatase/phosphodiesterase family member 1/3: ENPP3, ENPP1.
- Guanosine 3'-diphosphate 5'-triphosphate <=> Guanosine 3',5'-bis(diphosphate). Guanosine 3'-diphosphate 5'-triphosphate + H2O <=> Guanosine 3',5'-bis(diphosphate) + Orthophosphate (R03409, EC 3.6.1.11). Catalysed by exopolyphosphatase: PRUNE1 (141117030).
- GTP => 3',5'-Cyclic GMP. GTP <=> 3',5'-Cyclic GMP + Diphosphate (R00434, EC 4.6.1.1, 4.6.1.2). Catalysed by adenylate cyclase 1: ADCY1; adenylate cyclase 3: 141104769, ADCY3, 141139084, 141139085, 141139086; adenylate cyclase 4: ADCY4; adenylate cyclase 5: ADCY5; adenylate cyclase 6: ADCY6; adenylate cyclase 7: ADCY7; adenylate cyclase 8: ADCY8; adenylate cyclase 9: ADCY9; guanylate cyclase soluble subunit alpha: GUCY1A1 (141112639), GUCY1A2 (141127004); guanylate cyclase soluble subunit beta: GUCY1B1 (141112645), 141126545, 141139646; heat-stable enterotoxin receptor: GUCY2C (141102899); guanylate cyclase 2D/E: GUCY2D (141133509); guanylate cyclase 2F: GUCY2F (141108118), 141126853; atrial natriuretic peptide receptor 1: NPR1 (141116399).
- 3',5'-Cyclic GMP => GMP. 3',5'-Cyclic GMP + H2O <=> GMP (R01234, EC 3.1.4.17, 3.1.4.35). Catalysed by rod cGMP-specific 3',5'-cyclic phosphodiesterase subunit alpha: PDE6A (141132297); cGMP-inhibited 3',5'-cyclic phosphodiesterase B: PDE3B, 141111817; dual 3',5'-cyclic-AMP and -GMP phosphodiesterase 11: PDE11A; calcium/calmodulin-dependent 3',5'-cyclic nucleotide phosphodiesterase: PDE1B, PDE1C, PDE1A; rod cGMP-specific 3',5'-cyclic phosphodiesterase subunit beta: 141106602; cone cGMP-specific 3',5'-cyclic phosphodiesterase subunit alpha': PDE6C (141105870); retinal rod rhodopsin-sensitive cGMP 3',5'-cyclic phosphodiesterase subunit delta: PDE6D (141139913); retinal rod rhodopsin-sensitive cGMP 3',5'-cyclic phosphodiesterase subunit gamma: PDE6G (141113646); retinal cone rhodopsin-sensitive cGMP 3',5'-cyclic phosphodiesterase subunit gamma: PDE6H (141102348), 141148684; high affinity cGMP-specific 3',5'-cyclic phosphodiesterase 9: 141109905, PDE9A (141129544); cGMP-specific 3',5'-cyclic phosphodiesterase: PDE5A (141111206); cGMP-dependent 3',5'-cyclic phosphodiesterase: PDE2A; cAMP and cAMP-inhibited cGMP 3',5'-cyclic phosphodiesterase 10: PDE10A; cGMP-inhibited 3',5'-cyclic phosphodiesterase A: PDE3A.
- GTP => P1,P4-Bis(5'-guanosyl) tetraphosphate. P1,P4-Bis(5'-guanosyl) tetraphosphate + H2O <=> GTP + GMP (R01232, EC 3.6.1.17). Catalysed by bis(5'-nucleosidyl)-tetraphosphatase: NUDT2.
- P1,P3-Bis(5'-adenosyl) triphosphate => ADP. P1,P3-Bis(5'-adenosyl) triphosphate + H2O <=> ADP + AMP (R00187, EC 3.6.1.29). Catalysed by bis(5'-adenosyl)-triphosphatase: FHIT (141103309); ectonucleotide pyrophosphatase/phosphodiesterase family member 4: ENPP4 (141139285).
- ITP => IDP. ITP + H2O <=> IDP + Orthophosphate (R00719, EC 3.6.1.5). Catalysed by apyrase: ENTPD1, 141108399, 141108400, ENTPD3.
- IDP <=> ITP. ATP + IDP <=> ADP + ITP (R00722, EC 2.7.4.6). Catalysed by nucleoside-diphosphate kinase: 141102588, NME7, NME6, 141148468, NME4, NME3; adenylate/nucleoside-diphosphate kinase: AK9.
- ITP => IMP. ITP + H2O <=> IMP + Diphosphate (R00720, EC 3.6.1.66). Catalysed by XTP/dITP diphosphohydrolase: ITPA.
- IDP => IMP. IDP + H2O <=> IMP + Orthophosphate (R00961, EC 3.6.1.5, 3.6.1.6). Catalysed by apyrase: ENTPD1, 141108399, 141108400, ENTPD3; ectonucleoside triphosphate diphosphohydrolase 5/6: ENTPD5, ENTPD6; soluble calcium-activated nucleotidase 1: CANT1; ectonucleoside triphosphate diphosphohydrolase 4: ENTPD4.
- ADP-ribose => D-Ribose 5-phosphate. ADP-ribose + H2O <=> AMP + D-Ribose 5-phosphate (R01054, EC 3.6.1.13). Catalysed by ADP-ribose diphosphatase / 8-oxo-dGDP phosphatase / ADP-D-ribose pyrophosphorylase: NUDT5 (141131800); ADP-ribose diphosphatase: NUDT9 (141148485).
- alpha-D-Ribose 1-phosphate <=> D-Ribose 5-phosphate (R01057, EC 5.4.2.2, 5.4.2.7). Catalysed by phosphoglucomutase: PGM1 (141103816); phosphoglucomutase / phosphopentomutase: PGM2 (141116535).
- P1,P4-Bis(5'-xanthosyl) tetraphosphate => XTP. P1,P4-Bis(5'-xanthosyl) tetraphosphate + H2O <=> XTP + Xanthosine 5'-phosphate (R02805, EC 3.6.1.17). Catalysed by bis(5'-nucleosidyl)-tetraphosphatase: NUDT2.
- XTP => Xanthosine 5'-phosphate. XTP + H2O <=> Xanthosine 5'-phosphate + Diphosphate (R02720, EC 3.6.1.66). Catalysed by XTP/dITP diphosphohydrolase: ITPA.
- dIDP <=> dITP. ATP + dIDP <=> ADP + dITP (R03530, EC 2.7.4.6). Catalysed by nucleoside-diphosphate kinase: 141102588, NME7, NME6, 141148468, NME4, NME3; adenylate/nucleoside-diphosphate kinase: AK9.
- dITP => 2'-Deoxyinosine 5'-phosphate. dITP + H2O <=> 2'-Deoxyinosine 5'-phosphate + Diphosphate (R03531, EC 3.6.1.66). Catalysed by XTP/dITP diphosphohydrolase: ITPA.
- Sulfate => Adenylyl sulfate. ATP + Sulfate <=> Diphosphate + Adenylyl sulfate (R00529, EC 2.7.7.4). Catalysed by 3'-phosphoadenosine 5'-phosphosulfate synthase: PAPSS2 (141105998), PAPSS1 (141110601).
- Adenylyl sulfate => 3'-Phosphoadenylyl sulfate. ATP + Adenylyl sulfate <=> ADP + 3'-Phosphoadenylyl sulfate (R00509, EC 2.7.1.25). Catalysed by 3'-phosphoadenosine 5'-phosphosulfate synthase: PAPSS2, PAPSS1.

Modules complete in this genome:
- De novo purine biosynthesis, PRPP + glutamine => IMP (M00048)
- Adenine ribonucleotide biosynthesis, IMP => ADP,ATP (M00049)
- Deoxyribonucleotide biosynthesis, ADP/GDP/CDP/UDP => dATP/dGTP/dCTP/dUTP (M00053)
- PRPP biosynthesis, ribose-5P => PRPP (M00005)
- Purine degradation, xanthine => urea (M00546)
